cystinuria pathway
Canis lupus familiaris, Rat Genome Database Pathway Ontology annotations

An autosomal condition resulting from impaired epithelial transport of cystine and dibasic amino acids in the proximal renal tubule. It is further classified based on differences in the genetic basis of the disorder.

Identifier: PW:0002214
Synonyms: cystinuria disease pathway
Parent terms: is a inborn error of renal tubular transport pathway
Evidence codes: ISO sequence orthology

Genes annotated directly: ISO from SMPDB (32):
- AQP1 (aquaporin 1)
- AQP2 (aquaporin 2)
- AQP3 (aquaporin 3)
- ATP1A1 (ATPase Na+/K+ transporting subunit alpha 1)
- ATP1A3 (ATPase Na+/K+ transporting subunit alpha 3)
- ATP1A4 (ATPase Na+/K+ transporting subunit alpha 4)
- ATP1B1 (ATPase Na+/K+ transporting subunit beta 1)
- ATP1B2 (ATPase Na+/K+ transporting subunit beta 2)
- ATP1B3 (ATPase Na+/K+ transporting subunit beta 3)
- ATP1B4 (ATPase Na+/K+ transporting family member beta 4)
- FXYD2 (FXYD domain containing ion transport regulator 2)
- NR3C2 (nuclear receptor subfamily 3 group C member 2)
- SCNN1A (sodium channel epithelial 1 subunit alpha)
- SCNN1B (sodium channel epithelial 1 subunit beta)
- SCNN1D (sodium channel epithelial 1 subunit delta)
- SCNN1G (sodium channel epithelial 1 subunit gamma)
- SLC12A1 (solute carrier family 12 member 1)
- SLC12A3 (solute carrier family 12 member 3)
- SLC12A6 (solute carrier family 12 member 6)
- SLC14A2 (solute carrier family 14 member 2)
- SLC1A1 (solute carrier family 1 member 1)
- SLC22A2 (solute carrier family 22 member 2)
- SLC22A6 (solute carrier family 22 member 6)
- SLC38A4 (solute carrier family 38 member 4)
- SLC3A1 (solute carrier family 3 member 1)
- SLC3A2 (solute carrier family 3 member 2)
- SLC6A20 (solute carrier family 6 member 20)
- SLC7A5 (solute carrier family 7 member 5)
- SLC7A6 (solute carrier family 7 member 6)
- SLC7A7 (solute carrier family 7 member 7)
- SLC7A8 (solute carrier family 7 member 8)
- SLC7A9 (solute carrier family 7 member 9)
